Glycerophospholipid metabolism in Acetobacter pasteurianus

Class: Membrane lipid metabolism. Proteins placed by automatic annotation (unreviewed entries).

Member: glycerol-3-phosphate dehydrogenase [NAD(P)(+)] (EC 1.1.1.94); glycerol-3-phosphate dehydrogenase (NAD(+)) (EC 1.1.1.8). Genes: gpsA (APE01nite_09150, A0A4Y3TTS0)
  sn-glycerol 3-phosphate + NAD(+) = dihydroxyacetone phosphate + NADH + H(+) [RHEA:11092]
  sn-glycerol 3-phosphate + NADP(+) = dihydroxyacetone phosphate + NADPH + H(+) [RHEA:11096]
